Peptidyl-diphthamide biosynthesis in Neomonachus schauinslandi

Class: Protein modification. Proteins placed by automatic annotation (unreviewed entries).

Member: diphthine--ammonia ligase (EC 6.3.1.14). Genes: DPH6 (A0A2Y9HHR5)
  diphthine-[translation elongation factor 2] + NH4(+) + ATP = diphthamide-[translation elongation factor 2] + AMP + diphosphate + H(+) [RHEA:19753]
Member: 2-(3-amino-3-carboxypropyl)histidine synthase (EC 2.5.1.108). Genes: DPH1 (A0A2Y9I7F9)
  L-histidyl-[translation elongation factor 2] + S-adenosyl-L-methionine = 2-[(3S)-amino-3-carboxypropyl]-L-histidyl-[translation elongation factor 2] + S-methyl-5'-thioadenosine + H(+) [RHEA:36783]
Member: diphthine methyl ester synthase (EC 2.1.1.314). Genes: DPH5 (A0A2Y9H8Y1)
  2-[(3S)-amino-3-carboxypropyl]-L-histidyl-[translation elongation factor 2] + 4 S-adenosyl-L-methionine = diphthine methyl ester-[translation elongation factor 2] + 4 S-adenosyl-L-homocysteine + 3 H(+) [RHEA:42652]
Other members. Genes: DPH2 (A0A2Y9GK73)
